AGORA2 Succiniclasticum ruminis DSM 11005: Glutamate metabolism
Organism: Succiniclasticum ruminis DSM 11005
7 reactions and 9 genes.

reaction | equation | compartment | EC | gene rule | PMID
D-alanine transaminase | 2-Oxoglutarate + D-alanine <=> D-Glutamate + Pyruvate | cytosol | 2.6.1.21 | BLQ46_RS09550 | -
glutamate racemase | D-Glutamate <=> L-glutamate | cytosol | 5.1.1.3 | BLQ46_RS00350 | -
Glutamine Synthetase | ATP + L-glutamate + Ammonium => ADP + L-glutamine + proton + hydrogenphosphate | cytosol | 6.3.1.2 | BLQ46_RS02680 or BLQ46_RS06585 | -
glutaminase | L-glutamine + Water => L-glutamate + Ammonium | cytosol | 1.4.1.13, 1.4.7.1, 3.5.1.2, 3.5.1.38, 4.3.3.6, 6.3.4.2, 6.3.5.2, 6.3.5.4, 6.3.5.5 | BLQ46_RS10595 | -
glutamate dehydrogenase (NAD) | L-glutamate + Water + Nicotinamide adenine dinucleotide => 2-Oxoglutarate + proton + Nicotinamide adenine dinucleotide - reduced + Ammonium | cytosol | 1.4.1.4 | BLQ46_RS06305 or BLQ46_RS01710 | -
glutamate dehydrogenase (NADP) | L-glutamate + Water + Nicotinamide adenine dinucleotide phosphate <=> 2-Oxoglutarate + proton + Nicotinamide adenine dinucleotide phosphate - reduced + Ammonium | cytosol | 1.4.1.4 | BLQ46_RS01710 | -
L-Glutamate:NADP+ oxidoreductase (transaminating) | 2 L-glutamate + Nicotinamide adenine dinucleotide phosphate <=> 2-Oxoglutarate + L-glutamine + proton + Nicotinamide adenine dinucleotide phosphate - reduced | cytosol | 1.4.1.13 | BLQ46_RS07215 and BLQ46_RS04475 | -